RNA polymerase - Rufibacter radiotolerans
KEGG pathway ruf03020
Organism: Rufibacter radiotolerans (Prokaryotes > Bacteria > Bacteroidota > Rufibacter)
Projected from a reference pathway through KEGG orthologs, so not all of it need apply to this organism.
Only part of this genome's gene assignments is listed here.
Class: Genetic Information Processing > Transcription

Genes:
* TH63_01230: DNA-directed RNA polymerase subunit alpha [K03040; EC 2.7.7.6]
* rpoB (TH63_01065): DNA-directed RNA polymerase subunit beta [K03043; EC 2.7.7.6]
* TH63_01070: DNA-directed RNA polymerase subunit beta' [K03046; EC 2.7.7.6]
